One subsystem of EMBL GEMs Lactobacillus gigeriorum DSM 23908 CRBIP 24 85, a genome-scale metabolic model of Lactobacillus gigeriorum DSM 23908 CRBIP 24 85: 3 reactions and 4 genes.
The model file names no subsystems; reactions are grouped by the subsystem or pathway that their identifiers have in BiGG, VMH, KEGG or MetaCyc, so a group may be only a fragment of its pathway.

1. Beta-glucoside kinase
   ATP + H2O + Cellobiose → ADP + D-Glucose 6-phosphate + D-Glucose + H+  (cytosol)
   Genes: WP_008472199.1

2. Alpha glucosidase, EC 3.2.1.20
   H2O + Maltose → 2 D-Glucose  (cytosol)
   Genes: WP_008472606.1 or WP_008474013.1

3. Maltose phosphorylase, EC 2.4.1.8
   Maltose + Phosphate → D-Glucose + Beta D Glucose 1 phosphate  (cytosol)
   Genes: WP_008474011.1

Genes: WP_008472199.1, WP_008472606.1, WP_008474013.1, WP_008474011.1

Subsystem: Starch and sucrose metabolism